Organism: Vaccinium macrocarpon
Source: MapMan bin assignment (PLAZA 5.0)

Genes assigned to this bin (9):
vmacro03390, vmacro03445, vmacro04154, vmacro06313, vmacro07488, vmacro10975, vmacro13670, vmacro17049, vmacro22214

MapMan bin: RNA biosynthesis > transcriptional regulation > NF-Y transcription factor complex > component NF-YA
Identifier: 15.5.49.1
Parent bin: RNA biosynthesis > transcriptional regulation > NF-Y transcription factor complex
